GDP-alpha-D-mannose biosynthesis in Elsinoe batatas

Class: Nucleotide-sugar biosynthesis. Proteins placed by automatic annotation (unreviewed entries).

Sub-pathway: alpha-D-mannose 1-phosphate from D-fructose 6-phosphate
Step 1 of 2: mannose-6-phosphate isomerase (EC 5.3.1.8). Genes: KVT40_008730 (A0A8K0KVZ4), KVT40_004987 (A0A8K0L2Y6)
  D-mannose 6-phosphate = D-fructose 6-phosphate [RHEA:12356]
Step 2 of 2: phosphomannomutase (EC 5.4.2.8). Genes: KVT40_008375 (A0A8K0PFB6)
  alpha-D-mannose 1-phosphate = D-mannose 6-phosphate [RHEA:11140]

Sub-pathway: GDP-alpha-D-mannose from alpha-D-mannose 1-phosphate (GTP route)
Step 1 of 1: mannose-1-phosphate guanylyltransferase (EC 2.7.7.13). Genes: KVT40_008505 (A0A8K0KVI8)
  alpha-D-mannose 1-phosphate + GTP + H(+) = GDP-alpha-D-mannose + diphosphate [RHEA:15229]

Not placed at a step:
Other members. Genes: KVT40_005439 (A0A8K0KYT6)
